MapMan bin: Cell cycle organisation > mitosis and meiosis > sister chromatid separation > cohesin establishment > N-acetyltransferase cohesin cofactor (CTF7)
Species: Selaginella moellendorffii
Database: MapMan bin assignment (PLAZA 5.0)
Identifier: 13.3.4.3.3
Parent bin: Cell cycle organisation > mitosis and meiosis > sister chromatid separation > cohesin establishment

Genes assigned to this bin (2):
- SMO367G1200
- SMO343G0088
